Riboflavin biosynthesis in Rodentibacter genomosp. 2

Class: Cofactor biosynthesis. Proteins placed by automatic annotation (unreviewed entries).

Sub-pathway: 2-hydroxy-3-oxobutyl phosphate from D-ribulose 5-phosphate
Step 1 of 1: 3,4-dihydroxy-2-butanone-4-phosphate synthase (EC 4.1.99.12). Genes: ribB (BKK55_07740, A0A1V3JEP5)
  D-ribulose 5-phosphate = (2S)-2-hydroxy-3-oxobutyl phosphate + formate + H(+) [RHEA:18457]

Sub-pathway: 5-amino-6-(D-ribitylamino)uracil from GTP
Step 1 of 4: GTP cyclohydrolase II (EC 3.5.4.25). Genes: ribA (BKK55_03225, A0A1V3JKB5)
  GTP + 4 H2O = 2,5-diamino-6-hydroxy-4-(5-phosphoribosylamino)-pyrimidine + formate + 2 phosphate + 3 H(+) [RHEA:23704]
Step 2 of 4: diaminohydroxyphosphoribosylaminopyrimidine deaminase (EC 3.5.4.26); 5-amino-6-(5-phosphoribosylamino)uracil reductase (EC 1.1.1.193). Genes: BKK55_01125 (A0A1V3JQT5)
  2,5-diamino-6-hydroxy-4-(5-phosphoribosylamino)-pyrimidine + H2O + H(+) = 5-amino-6-(5-phospho-D-ribosylamino)uracil + NH4(+) [RHEA:21868]
  5-amino-6-(5-phospho-D-ribitylamino)uracil + NADP(+) = 5-amino-6-(5-phospho-D-ribosylamino)uracil + NADPH + H(+) [RHEA:17845]

Sub-pathway: riboflavin from 2-hydroxy-3-oxobutyl phosphate and 5-amino-6-(D-ribitylamino)uracil
Step 1 of 2: 6,7-dimethyl-8-ribityllumazine synthase (EC 2.5.1.78). Genes: ribH (BKK55_09965, A0A1V3JC71)
  (2S)-2-hydroxy-3-oxobutyl phosphate + 5-amino-6-(D-ribitylamino)uracil = 6,7-dimethyl-8-(1-D-ribityl)lumazine + phosphate + 2 H2O + H(+) [RHEA:26152]
